Cytoskeleton organisation > microtubular network > microtubule dynamics
Carica papaya, MapMan bin assignment (PLAZA 5.0)

Identifier: 20.1.5
Parent bin: Cytoskeleton organisation > microtubular network
Child terms with annotated genes: Cytoskeleton organisation > microtubular network > microtubule dynamics > microtubule (MT) plus-end-tracking (8); Cytoskeleton organisation > microtubular network > microtubule dynamics > microtubule-stabilizing factor (WDL) (6); Cytoskeleton organisation > microtubular network > microtubule dynamics > microtubule growth pause state regulator (SPR2) (1); Cytoskeleton organisation > microtubular network > microtubule dynamics > cortical microtubule organisation (9)

Cytoskeleton organisation > microtubular network > microtubule dynamics > microtubule (MT) plus-end-tracking (8):
- Cpa.g.sc1.138
- Cpa.g.sc14.195
- Cpa.g.sc17.228
- Cpa.g.sc180.27
- Cpa.g.sc285.4
- Cpa.g.sc53.18
- Cpa.g.sc6.101
- Cpa.g.sc94.73

Cytoskeleton organisation > microtubular network > microtubule dynamics > microtubule-stabilizing factor (WDL) (6):
- Cpa.g.sc58.50
- Cpa.g.sc222.23
- Cpa.g.sc750.3
- Cpa.g.sc130.49
- Cpa.g.sc736.4
- Cpa.g.sc65.136

Cytoskeleton organisation > microtubular network > microtubule dynamics > microtubule growth pause state regulator (SPR2) (1):
Cpa.g.sc97.34

Cytoskeleton organisation > microtubular network > microtubule dynamics > cortical microtubule organisation (9):
Cpa.g.c29923.4 Cpa.g.sc106.55 Cpa.g.sc23.147 Cpa.g.sc25.157 Cpa.g.sc37.39 Cpa.g.sc64.89 Cpa.g.sc69.30 Cpa.g.sc7.63 Cpa.g.sc9.321
